MapMan bin: Amino acid metabolism > degradation > proline
Species: Setaria viridis
Database: MapMan bin assignment (PLAZA 5.0)
Identifier: 4.2.3
Parent bin: Amino acid metabolism > degradation
Child terms with annotated genes: Amino acid metabolism > degradation > proline > proline dehydrogenase (1); Amino acid metabolism > degradation > proline > delta-1-pyrroline-5-carboxylate dehydrogenase (1)

Amino acid metabolism > degradation > proline > proline dehydrogenase (1):
- LOC117840454 (proline dehydrogenase 2, mitochondrial)

Amino acid metabolism > degradation > proline > delta-1-pyrroline-5-carboxylate dehydrogenase (1):
LOC117850331
